Organism: Gossypium armourianum. Proteins placed by automatic annotation (unreviewed entries).

Sub-pathway: L-tryptophan from chorismate
Step 5 of 5: tryptophan synthase (EC 4.2.1.20). Genes: Goarm_016719 (A0A7J9JD36)
  (1S,2R)-1-C-(indol-3-yl)glycerol 3-phosphate + L-serine = D-glyceraldehyde 3-phosphate + L-tryptophan + H2O [RHEA:10532]

Not placed at a step:
Other members. Genes: Goarm_018442 (A0A7J9IHL5), Goarm_009846 (A0A7J9JU51), Goarm_004186 (A0A7J9K5K8)

Pathway: L-tryptophan biosynthesis (amino-acid biosynthesis) in Gossypium armourianum.
